Sulfur relay system - Aromatoleum aromaticum
KEGG pathway eba04122
Organism: Aromatoleum aromaticum (Prokaryotes > Bacteria > Betaproteobacteria > Aromatoleum)
Projected from a reference pathway through KEGG orthologs, so not all of it need apply to this organism.
Class: Genetic Information Processing > Folding, sorting and degradation

Interactions and regulation (reference wiring, genes placed by orthology)
* Key: -> activation, -| inhibition, => induced expression, =| repressed expression, --- binding, -+- dissociation, ..> indirect effect, -/- lost interaction, ... state change.
* iscS/iscS1 -> tst
* moaD --- thiF/ebA2443 [moeZR]
* moaD -> moaE
* iscS/iscS1 -> thiF/ebA2443 [moeZR]

Genes
* iscS (ebA6401): Cysteine desulfurase involved in Fe-S cluster formation (EC 4.4.1.-) [K04487; EC 2.8.1.7]
* iscS1 (ebA6402): putative cysteine desulfurase involved in Fe-S cluster formation [K04487; EC 2.8.1.7]
* tst (ebA4460): Thiosulfate sulfurtransferase [K01011; EC 2.8.1.1, 2.8.1.2]
* trmU (ebA986): tRNA 5-methylaminomethyl-2-thiouridylate-methyltransferase protein [K00566; EC 2.8.1.13]
* moaE (ebA6671): Molybdenum cofactor biosynthesis protein E [K03635; EC 2.8.1.12]
* moaA (ebA5430): Molybdenum cofactor biosynthesis protein A [K03639; EC 4.1.99.22]
* moaD (ebA6672): Molybdopterin (MPT) converting factor,subunit 1 [K03636]
* thiF (ebA1046): Adenylyltransferase [K21029; EC 2.7.7.80]
* ebA2443: similar to thiamine biosynthesis protein [K21147; EC 2.7.7.80, 2.7.7.-, 2.8.1.11, 2.8.1.-]
* moaC (ebA7189): Molybdenum cofactor biosynthesis protein C [K03637; EC 4.6.1.17]
* mog (ebA1027): Molybdopterin biosynthesis Mog protein [K03831; EC 2.7.7.75]
